Gut microbiome atlas model msp_0442: Streptomycin biosynthesis
Organism: unclassified Flavonifractor (metagenomic species pangenome msp_0442)
3 reactions.
The model file names no subsystems; reactions are grouped by the subsystem or pathway that their identifiers have in BiGG, VMH, KEGG or MetaCyc, so a group may be only a fragment of its pathway.

reaction | equation | compartment | EC | gene rule | PMID
rxn00216: ATP:D-glucose 6-phosphotransferase | ATP + D-Glucose → ADP + D-glucose-6-phosphate | cytosol | 2.7.1.1, 2.7.1.2 | - | -
rxn00879: myo-Inositol:NAD+ 2-oxidoreductase | NADH + H+ + 2-Inosose → NAD + L-Inositol | cytosol | 1.1.1.18 | - | -
rxn00883: 1D-myo-Inositol 3-phosphate phosphahydrolase | H2O + Inositol 3-phosphate → Phosphate + H+ + L-Inositol | cytosol | 3.1.3.25 | - | -